Organism: Paraburkholderia eburnea. Proteins placed by automatic annotation (unreviewed entries).

Member: cellulose synthase (UDP-forming) (EC 2.4.1.12). Genes: B0G62_12114 (A0A2S4LWX9), B0G62_104318 (A0A2S4MEE1)
  [(1->4)-beta-D-glucosyl](n) + UDP-alpha-D-glucose = [(1->4)-beta-D-glucosyl](n+1) + UDP + H(+) [RHEA:19929]
Other members. Genes: B0G62_12117 (A0A2S4LWN0), B0G62_12116 (A0A2S4LWN6), B0G62_12115 (A0A2S4LWN9), B0G62_104312 (A0A2S4MEI1), B0G62_104314 (A0A2S4MF17)

Pathway: bacterial cellulose biosynthesis (glycan metabolism) in Paraburkholderia eburnea.
